# Cationic antimicrobial peptide (CAMP) resistance - Stenotrophomonas lactitubi
KEGG pathway slab01503
Organism: Stenotrophomonas lactitubi (Prokaryotes > Bacteria > other Gammaproteobacteria > Stenotrophomonas)
Derived from the reference map by orthology, which does not show that the pathway is active here.
Only part of this genome's gene assignments is listed here.
Class: Human Diseases > Drug resistance: antimicrobial

Cationic antimicrobial peptides (CAMPs) play an important role in host defense against microbial infection and are key components of the innate immune response. These are found among all classes of life ranging from prokaryotes to humans. In addition to the natural peptides, thousands of synthetic variants have been produced. CAMPs weaken the integrity of the bacterial inner and outer membranes and subsequently kill bacterial cells. On the other hand, bacteria have developed a number of mechanisms against CAMPs. These resistance mechanisms include decreased affinity to CAMPs by substitution of anionic cell surface constituents with cationic molecules; biosynthesis and crosslinking of cell envelope components; external trapping mechanisms that bind or neutralize the CAMPs by direct secretion of proteins, or the release of CAMPs binding molecules from the host cell surface; membrane efflux pumps; and production of peptidases.

Interactions and regulation (reference wiring, genes placed by orthology):
* Key: -> activation, -| inhibition, => induced expression, =| repressed expression, --- binding, -+- dissociation, ..> indirect effect, -/- lost interaction, ... state change.
* AB9L18_15665 [acrA] --- smeE
* lpxA -> KDO2-lipid A

Genes:
* lpxA (AB9L18_13945): UDP-N-acetylglucosamine acyltransferase [K00677; EC 2.3.1.129]
* AB9L18_15665: efflux RND transporter periplasmic adaptor subunit [K03585]
* AB9L18_05345: phosphoethanolamine transferase [K03760; EC 2.7.8.43]
* AB9L18_10080: phosphoethanolamine transferase [K03760; EC 2.7.8.43]
* mprF (AB9L18_05675): phosphatidylglycerol lysyltransferase [K14205; EC 2.3.2.3]
* smeE (AB9L18_02935): multidrug efflux RND transporter permease subunit SmeE [K18138]
